N(7)-methylguanine-tRNA biosynthesis in Oceanobacillus sojae

Class: tRNA modification. Proteins placed by automatic annotation (unreviewed entries).

Member: tRNA (guanine(46)-N(7))-methyltransferase (EC 2.1.1.33). Genes: trmB (OSO01_27050, A0A511ZKK5)
  guanosine(46) in tRNA + S-adenosyl-L-methionine = N(7)-methylguanosine(46) in tRNA + S-adenosyl-L-homocysteine [RHEA:42708]
